Organism: Flammeovirga MY04, genome GCF_001682195.2 (Bacteroidota); 6 of 7 orthologous groups of one pathway present.

- PncA, Ureidoacrylate amidohydrolase (COG1335; EC 3.5.1.110): MY04_RS00795 (WP_066204908.1, 211 aa)
  (1) (Z)-3-ureidoacrylate + H2O + H(+) = (Z)-3-aminoacrylate + NH4(+) + CO2. (2) (Z)-2-methylureidoacrylate + H2O + H(+) = (Z)-2-methylaminoacrylate + NH4(+) + CO2
- RidA, Enamine deaminase RidA (COG0251; EC 3.5.99.10): MY04_RS06465 (WP_066207820.1, 126 aa)
  (1) 2-iminobutanoate + H2O = 2-oxobutanoate + NH4(+). (2) 2-iminopropanoate + H2O = pyruvate + NH4(+)
- NfnB, Malonic semialdehyde reductase (COG0778; EC 1.1.1.298): MY04_RS02210 (WP_066205685.1, 209 aa), MY04_RS04605 (WP_066206994.1, 192 aa), MY04_RS08730 (WP_066208708.1, 244 aa), MY04_RS16650 (WP_066211468.1, 199 aa), MY04_RS18940 (WP_084006025.1, 203 aa), MY04_RS23060 (WP_066214767.1, 217 aa)
  3-hydroxypropanoate + NADP(+) = 3-oxopropanoate + NADPH + H(+)
- YdfG, 3-hydroxy acid dehydrogenase (COG4221; 1.1.1.298;EC 1.1.1.381): MY04_RS00240 (WP_066204613.1, 251 aa), MY04_RS04190 (WP_066206781.1, 229 aa), MY04_RS06330 (WP_066207771.1, 223 aa), MY04_RS09410 (WP_066208950.1, 232 aa), MY04_RS19765 (WP_066212581.1, 243 aa), MY04_RS20115 (WP_066212781.1, 328 aa)
  3-hydroxypropanoate + NADP(+) = 3-oxopropanoate + NADPH + H(+); L-allo-threonine + NADP(+) = aminoacetone + CO2 + NADPH
- RutF, NADH-flavin reductase (COG1853; EC 1.5.1.42): MY04_RS04740 (WP_066207069.1, 166 aa), MY04_RS11085 (WP_066209672.1, 222 aa), MY04_RS16145 (WP_066211283.1, 282 aa)
  FMNH2 + NAD(+) = FMN + NADH + 2 H(+)
- UraA, Xanthine/uracil permease (COG2233): MY04_RS19720 (WP_066212553.1, 407 aa)
Not found in this genome: SsuD (COG2141)

Pathway or system: Pyrimidine degradation.
